Organism: Spirodela polyrhiza
Source: PlantRegMap
Method: promoter scan with the factor's binding motif, no further support

Genes with the motif in their promoter (692):
Spipo0G0003000, Spipo0G0004600, Spipo0G0006300, Spipo0G0020700, Spipo0G0021800, Spipo0G0023300, Spipo0G0026100, Spipo0G0028800, Spipo0G0029900, Spipo0G0030300, Spipo0G0031300, Spipo0G0044000, Spipo0G0044100, Spipo0G0046000, Spipo0G0046100, Spipo0G0050600, Spipo0G0059400, Spipo0G0070600, Spipo0G0070800, Spipo0G0078200, Spipo0G0078300, Spipo0G0081500, Spipo0G0082500, Spipo0G0082600, Spipo0G0085400,
Spipo0G0085800, Spipo0G0087500, Spipo0G0092200, Spipo0G0097200, Spipo0G0101500, Spipo0G0106100, Spipo0G0107600, Spipo0G0107900, Spipo0G0115600, Spipo0G0117500, Spipo0G0117700, Spipo0G0121900, Spipo0G0122800, Spipo0G0129900, Spipo0G0149000, Spipo0G0155100, Spipo0G0157200, Spipo0G0162200, Spipo0G0170300, Spipo0G0173700, Spipo0G0174900, Spipo0G0181200, Spipo0G0181400, Spipo0G0183800, Spipo0G0184600,
Spipo10G0001500, Spipo10G0007400, Spipo10G0009300, Spipo10G0012600, Spipo10G0013400, Spipo10G0017900, Spipo10G0018200, Spipo10G0020500, Spipo10G0025300, Spipo10G0025800, Spipo10G0030800, Spipo10G0030900, Spipo10G0031300, Spipo10G0031400, Spipo10G0035500, Spipo10G0045600, Spipo10G0048100, Spipo10G0049200, Spipo10G0051400, Spipo10G0053600, Spipo10G0056900, Spipo11G0008700, Spipo11G0020800, Spipo11G0043200, Spipo11G0043500,
Spipo11G0043700, Spipo11G0048800, Spipo11G0054600, Spipo12G0005500, Spipo12G0009700, Spipo12G0012900, Spipo12G0015800, Spipo12G0021900, Spipo12G0022800, Spipo12G0024600, Spipo12G0024700, Spipo12G0030600, Spipo12G0031700, Spipo12G0032600, Spipo12G0037100, Spipo12G0037200, Spipo12G0046400, Spipo12G0046900, Spipo12G0047500, Spipo12G0049800, Spipo12G0049900, Spipo12G0050200, Spipo12G0051000, Spipo12G0055600, Spipo12G0055700,
Spipo12G0058000, Spipo12G0060600, Spipo12G0060800, Spipo12G0061900, Spipo12G0063600, Spipo13G0003100, Spipo13G0005000, Spipo13G0005200, Spipo13G0007500, Spipo13G0009300, Spipo13G0010100, Spipo13G0012200, Spipo13G0014200, Spipo13G0014300, Spipo13G0020200, Spipo13G0020600, Spipo13G0021400, Spipo13G0021600, Spipo13G0027000, Spipo13G0028900, Spipo13G0029400, Spipo13G0029900, Spipo13G0030800, Spipo13G0034300, Spipo13G0037300,
Spipo13G0041300, Spipo13G0041700, Spipo13G0049700, Spipo13G0051500, Spipo13G0052100, Spipo13G0055900, Spipo14G0004200, Spipo14G0010500, Spipo14G0012800, Spipo14G0013900, Spipo14G0015500, Spipo14G0015700, Spipo14G0016300, Spipo14G0018500, Spipo14G0018600, Spipo14G0021800, Spipo14G0025300, Spipo14G0028300, Spipo14G0030200, Spipo14G0032700, Spipo14G0039900, Spipo14G0040600, Spipo14G0042700, Spipo14G0044800, Spipo14G0045100,
Spipo14G0045200, Spipo14G0045300, Spipo14G0045400, Spipo14G0048200, Spipo14G0051000, Spipo14G0054200, Spipo14G0055100, Spipo14G0055200, Spipo14G0055300, Spipo14G0055400, Spipo15G0001400, Spipo15G0001800, Spipo15G0001900, Spipo15G0005900, Spipo15G0017900, Spipo15G0018100, Spipo15G0018800, Spipo15G0019600, Spipo15G0020000, Spipo15G0025100, Spipo15G0028400, Spipo15G0031900, Spipo15G0033600, Spipo15G0034500, Spipo15G0041800,
Spipo15G0042800, Spipo15G0044500, Spipo16G0000100, Spipo16G0000800, Spipo16G0003300, Spipo16G0006100, Spipo16G0009200, Spipo16G0011300, Spipo16G0014400, Spipo16G0016800, Spipo16G0020600, Spipo16G0022300, Spipo16G0024900, Spipo16G0025000, Spipo16G0026000, Spipo16G0028600, Spipo16G0028700, Spipo16G0030500, Spipo16G0031800, Spipo16G0034400, Spipo16G0036200, Spipo16G0036800, Spipo16G0044100, Spipo16G0046000, Spipo16G0046400,
Spipo16G0047900, Spipo16G0053400, Spipo17G0003900, Spipo17G0004800, Spipo17G0008500, Spipo17G0011100, Spipo17G0012500, Spipo17G0015200, Spipo17G0016900, Spipo17G0017000, Spipo17G0026300, Spipo17G0027900, Spipo17G0029400, Spipo17G0030800, Spipo17G0031000, Spipo17G0034800, Spipo17G0040200, Spipo17G0041700, Spipo17G0041800, Spipo17G0042900, Spipo17G0046700, Spipo17G0046800, Spipo17G0047200, Spipo18G0004800, Spipo18G0005900,
Spipo18G0006200, Spipo18G0010400, Spipo18G0011900, Spipo18G0012200, Spipo18G0019600, Spipo18G0023200, Spipo18G0024200, Spipo18G0029400, Spipo19G0001500, Spipo19G0011500, Spipo19G0011700, Spipo19G0013500, Spipo19G0020400, Spipo19G0020500, Spipo19G0020700, Spipo19G0021600, Spipo19G0021700, Spipo19G0022000, Spipo19G0023400, Spipo19G0030400, Spipo19G0032100, Spipo1G0002300, Spipo1G0002400, Spipo1G0004500, Spipo1G0004600,
Spipo1G0004700, Spipo1G0005400, Spipo1G0010700, Spipo1G0017000, Spipo1G0018700, Spipo1G0023000, Spipo1G0023100, Spipo1G0034000, Spipo1G0037700, Spipo1G0037800, Spipo1G0052200, Spipo1G0052300, Spipo1G0055800, Spipo1G0061400, Spipo1G0065800, Spipo1G0065900, Spipo1G0066500, Spipo1G0066600, Spipo1G0073200, Spipo1G0093400, Spipo1G0093800, Spipo1G0094200, Spipo1G0095700, Spipo1G0097800, Spipo1G0103900,
Spipo1G0104800, Spipo1G0105100, Spipo1G0105400, Spipo1G0112000, Spipo1G0115100, Spipo1G0118600, Spipo1G0121000, Spipo1G0121100, Spipo1G0124800, Spipo20G0007800, Spipo20G0011000, Spipo20G0011500, Spipo20G0011900, Spipo20G0012600, Spipo20G0013400, Spipo20G0021600, Spipo20G0021800, Spipo20G0023300, Spipo20G0025400, Spipo20G0025500, Spipo20G0026000, Spipo20G0027700, Spipo20G0027800, Spipo20G0028000, Spipo20G0031100,
Spipo20G0031400, Spipo20G0032100, Spipo20G0033200, Spipo20G0034000, Spipo20G0034300, Spipo20G0036600, Spipo21G0004400, Spipo21G0004500, Spipo21G0010500, Spipo21G0017100, Spipo21G0023900, Spipo21G0026300, Spipo21G0028100, Spipo21G0028200, Spipo21G0028700, Spipo21G0030900, Spipo21G0033700, Spipo21G0039100, Spipo22G0016000, Spipo22G0017300, Spipo22G0021200, Spipo22G0022000, Spipo22G0023300, Spipo22G0023500, Spipo22G0026900,
Spipo22G0027800, Spipo22G0029300, Spipo22G0030600, Spipo22G0032300, Spipo22G0032400, Spipo22G0033800, Spipo22G0034900, Spipo22G0035100, Spipo22G0035700, Spipo22G0035800, Spipo22G0039000, Spipo22G0039200, Spipo23G0002300, Spipo23G0015500, Spipo23G0018200, Spipo23G0021300, Spipo23G0024500, Spipo23G0028900, Spipo23G0030700, Spipo23G0030800, Spipo23G0031100, Spipo23G0038600, Spipo23G0042900, Spipo23G0043100, Spipo23G0043900,
Spipo24G0001800, Spipo24G0008500, Spipo24G0015600, Spipo24G0020500, Spipo24G0022600, Spipo24G0029900, Spipo24G0030000, Spipo24G0030300, Spipo25G0000800, Spipo25G0001700, Spipo25G0002100, Spipo25G0017700, Spipo26G0004100, Spipo26G0004300, Spipo26G0008700, Spipo26G0009000, Spipo26G0016700, Spipo26G0028700, Spipo27G0018600, Spipo28G0002200, Spipo28G0004700, Spipo28G0006300, Spipo28G0010100, Spipo28G0011300, Spipo28G0012500,
Spipo28G0014300, Spipo28G0016700, Spipo28G0019600, Spipo28G0023000, Spipo29G0002000, Spipo29G0006000, Spipo29G0007000, Spipo29G0007100, Spipo29G0007200, Spipo29G0009500, Spipo29G0009700, Spipo29G0010500, Spipo29G0012200, Spipo29G0012600, Spipo29G0014400, Spipo29G0015900, Spipo29G0016400, Spipo29G0016900, Spipo29G0017500, Spipo29G0017800, Spipo29G0018300, Spipo29G0018400, Spipo29G0021000, Spipo29G0023000, Spipo29G0024200,
Spipo29G0026600, Spipo29G0026700, Spipo29G0027600, Spipo29G0029100, Spipo2G0010100, Spipo2G0011500, Spipo2G0013000, Spipo2G0013300, Spipo2G0015700, Spipo2G0019500, Spipo2G0022900, Spipo2G0023000, Spipo2G0025100, Spipo2G0027500, Spipo2G0030800, Spipo2G0033300, Spipo2G0034400, Spipo2G0034500, Spipo2G0037000, Spipo2G0038500, Spipo2G0044900, Spipo2G0046300, Spipo2G0049200, Spipo2G0049500, Spipo2G0051900,
Spipo2G0055600, Spipo2G0058400, Spipo2G0060600, Spipo2G0065400, Spipo2G0065500, Spipo2G0067100, Spipo2G0072900, Spipo2G0077400, Spipo2G0088000, Spipo2G0092300, Spipo2G0092900, Spipo2G0100300, Spipo2G0100400, Spipo2G0101900, Spipo2G0103300, Spipo2G0107800, Spipo2G0112100, Spipo2G0120900, Spipo2G0121300, Spipo30G0000500, Spipo30G0001100, Spipo30G0002300, Spipo30G0005100, Spipo30G0006600, Spipo30G0007200,
Spipo30G0011300, Spipo30G0012000, Spipo30G0012600, Spipo30G0015500, Spipo31G0000200, Spipo31G0002300, Spipo31G0008400, Spipo31G0008700, Spipo31G0009500, Spipo32G0000200, Spipo32G0002400, Spipo32G0004000, Spipo32G0006100, Spipo32G0007000, Spipo32G0008200, Spipo32G0012200, Spipo32G0012500, Spipo3G0005000, Spipo3G0005400, Spipo3G0008200, Spipo3G0011000, Spipo3G0013400, Spipo3G0022900, Spipo3G0026300, Spipo3G0026600,
Spipo3G0026700, Spipo3G0028700, Spipo3G0031300, Spipo3G0035000, Spipo3G0041300, Spipo3G0041700, Spipo3G0043300, Spipo3G0044100, Spipo3G0047000, Spipo3G0049100, Spipo3G0058000, Spipo3G0058400, Spipo3G0066300, Spipo3G0069900, Spipo3G0070300, Spipo3G0073000, Spipo3G0073400, Spipo3G0076500, Spipo3G0080100, Spipo3G0080500, Spipo3G0081000, Spipo3G0085000, Spipo3G0095100, Spipo3G0099300, Spipo3G0099600,
Spipo3G0103300, Spipo3G0103700, Spipo3G0106100, Spipo3G0110800, Spipo3G0112100, Spipo4G0000400, Spipo4G0001300, Spipo4G0002200, Spipo4G0002600, Spipo4G0004300, Spipo4G0005700, Spipo4G0005900, Spipo4G0013100, Spipo4G0014400, Spipo4G0018800, Spipo4G0022700, Spipo4G0026100, Spipo4G0030300, Spipo4G0031800, Spipo4G0037200, Spipo4G0040700, Spipo4G0048000, Spipo4G0048900, Spipo4G0051700, Spipo4G0056900,
Spipo4G0058000, Spipo4G0058300, Spipo4G0058700, Spipo4G0063700, Spipo4G0074000, Spipo4G0077100, Spipo4G0077700, Spipo4G0080300, Spipo4G0082500, Spipo4G0084400, Spipo4G0085500, Spipo4G0092900, Spipo4G0093200, Spipo4G0093700, Spipo4G0096000, Spipo4G0101600, Spipo4G0107700, Spipo4G0113700, Spipo4G0116100, Spipo4G0116200, Spipo4G0116400, Spipo5G0002500, Spipo5G0002700, Spipo5G0005400, Spipo5G0008300,
Spipo5G0015500, Spipo5G0016100, Spipo5G0016200, Spipo5G0018500, Spipo5G0021100, Spipo5G0024100, Spipo5G0029200, Spipo5G0029900, Spipo5G0032200, Spipo5G0032500, Spipo5G0038200, Spipo5G0038800, Spipo5G0041100, Spipo5G0046200, Spipo5G0046300, Spipo5G0047500, Spipo5G0050900, Spipo5G0051000, Spipo5G0051300, Spipo5G0052800, Spipo5G0056300, Spipo5G0057500, Spipo5G0063900, Spipo5G0064200, Spipo5G0067100,
Spipo5G0068300, Spipo5G0068900, Spipo5G0071500, Spipo5G0073200, Spipo5G0074300, Spipo6G0011500, Spipo6G0011600, Spipo6G0012000, Spipo6G0012600, Spipo6G0016700, Spipo6G0017000, Spipo6G0019400, Spipo6G0019800, Spipo6G0025400, Spipo6G0027300, Spipo6G0033600, Spipo6G0034300, Spipo6G0042400, Spipo6G0042600, Spipo6G0042900, Spipo6G0049700, Spipo6G0054100, Spipo6G0057300, Spipo6G0062200, Spipo6G0067900,
Spipo6G0068000, Spipo6G0069000, Spipo6G0070900, Spipo6G0074200, Spipo6G0074800, Spipo7G0003700, Spipo7G0006000, Spipo7G0006100, Spipo7G0006400, Spipo7G0009100, Spipo7G0010300, Spipo7G0010700, Spipo7G0013900, Spipo7G0017000, Spipo7G0017300, Spipo7G0026000, Spipo7G0028600, Spipo7G0033100, Spipo7G0033400, Spipo7G0035700, Spipo7G0038500, Spipo7G0046700, Spipo7G0048500, Spipo7G0050000, Spipo7G0052500,
Spipo7G0060200, Spipo7G0067100, Spipo7G0068800, Spipo8G0003900, Spipo8G0005500, Spipo8G0008600, Spipo8G0009000, Spipo8G0010400, Spipo8G0012900, Spipo8G0019900, Spipo8G0024400, Spipo8G0025500, Spipo8G0026800, Spipo8G0027600, Spipo8G0027700, Spipo8G0031600, Spipo8G0034200, Spipo8G0034600, Spipo8G0036400, Spipo8G0039000, Spipo8G0045100, Spipo8G0045600, Spipo8G0046000, Spipo8G0049000, Spipo8G0053400,
Spipo8G0058200, Spipo8G0064500, Spipo8G0066500, Spipo8G0067000, Spipo8G0069800, Spipo8G0070500, Spipo8G0070600, Spipo9G0000300, Spipo9G0001000, Spipo9G0002100, Spipo9G0002200, Spipo9G0003100, Spipo9G0010500, Spipo9G0012300, Spipo9G0012600, Spipo9G0018600, Spipo9G0019100, Spipo9G0019600, Spipo9G0025100, Spipo9G0025300, Spipo9G0027400, Spipo9G0028700, Spipo9G0037300, Spipo9G0037400, Spipo9G0039400,
Spipo9G0041000, Spipo9G0041300, Spipo9G0042000, Spipo9G0042100, Spipo9G0048400, Spipo9G0048500, Spipo9G0049800, Spipo9G0050500, Spipo9G0051200, Spipo9G0052700, Spipo9G0054100, Spipo9G0059900, Spipo9G0060000, Spipo9G0060700, Spipo9G0062500, Spipo9G0067300, Spipo9G0069100

Regulon: Spipo11G0011300 targets
